AGORA2 Neobacillus jeddahensis DSM 28281: Peptide metabolism
Organism: Neobacillus jeddahensis DSM 28281
18 reactions and 5 genes.
Reactions are grouped by the subsystem they have in other AGORA2 strains.

- L-alanyl-L-aspartate + H2O <-> L-alanine + L-aspartate in the cytoplasm. Hydrolysis of L-alanyl-L-aspartate (EC 3.4.11.23), encoded by FY468_RS02580 or FY468_RS00695 or FY468_RS10100 or FY468_RS09080 or FY468_RS01755.
- L-alanyl-L-glutamine + H2O <-> L-alanine + L-glutamine in the cytoplasm. Hydrolysis of L-alanyl-L-glutamine (EC 3.4.11.23), encoded by FY468_RS00695 or FY468_RS02580 or FY468_RS10100 or FY468_RS09080 or FY468_RS01755.
- L-alanyl-L-glutamate + H2O <-> L-alanine + L-glutamate in the cytoplasm. Hydrolysis of L-alanyl-L-glutamate (EC 3.4.11.23), encoded by FY468_RS10100 or FY468_RS02580 or FY468_RS00695 or FY468_RS09080 or FY468_RS01755.
- L-alanylglycine + H2O <-> L-alanine + Glycine in the cytoplasm. Hydrolysis of L-alanylglycine (EC 3.4.11.23), encoded by FY468_RS10100 or FY468_RS02580 or FY468_RS00695 or FY468_RS09080 or FY468_RS01755.
- L-alanyl-L-histidine + H2O <-> L-alanine + L-histidine in the cytoplasm. Hydrolysis of L-alanyl-L-histidine (EC 3.4.11.23), encoded by FY468_RS10100 or FY468_RS02580 or FY468_RS00695 or FY468_RS09080 or FY468_RS01755.
- L-alanyl-L-leucine + H2O <-> L-alanine + L-leucine in the cytoplasm. Hydrolysis of L-alanyl-L-leucine (EC 3.4.11.23), encoded by FY468_RS10100 or FY468_RS00695 or FY468_RS02580 or FY468_RS09080 or FY468_RS01755.
- L-alanyl-L-threonine + H2O <-> L-alanine + L-threonine in the cytoplasm. Hydrolysis of L-alanyl-L-threonine (EC 3.4.11.23), encoded by FY468_RS10100 or FY468_RS00695 or FY468_RS02580 or FY468_RS09080 or FY468_RS01755.
- H2O + L-methionyl-L-alanine <-> L-alanine + L-methionine in the cytoplasm. Hydrolysis of L-methionyl-L-alanine (EC 3.4.11.23), encoded by FY468_RS00695 or FY468_RS02580 or FY468_RS10100 or FY468_RS09080 or FY468_RS01755.
- Glycyl-L-methionine + H2O <-> Glycine + L-methionine in the cytoplasm. Hydrolysis of Glycyl-L-methionine (EC 3.4.11.23), encoded by FY468_RS10100 or FY468_RS02580 or FY468_RS00695 or FY468_RS09080 or FY468_RS01755.
- Glycyl-L-asparagine + H2O <-> L-asparagine + Glycine in the cytoplasm. Hydrolysis of Glycyl-L-asparagine (EC 3.4.11.23), encoded by FY468_RS10100 or FY468_RS00695 or FY468_RS02580 or FY468_RS09080 or FY468_RS01755.
- Glycyl-L-aspartate + H2O <-> L-aspartate + Glycine in the cytoplasm. Hydrolysis of Glycyl-L-aspartate (EC 3.4.11.23), encoded by FY468_RS10100 or FY468_RS00695 or FY468_RS02580 or FY468_RS09080 or FY468_RS01755.
- Glycyl-L-glutamine + H2O <-> L-glutamine + Glycine in the cytoplasm. Hydrolysis of Glycyl-L-glutamine (EC 3.4.11.23), encoded by FY468_RS02580 or FY468_RS00695 or FY468_RS10100 or FY468_RS09080 or FY468_RS01755.
- Glycyl-L-glutamate + H2O <-> L-glutamate + Glycine in the cytoplasm. Hydrolysis of Glycyl-L-glutamate (EC 3.4.11.23), encoded by FY468_RS00695 or FY468_RS02580 or FY468_RS10100 or FY468_RS09080 or FY468_RS01755.
- Glycylleucine + H2O <-> Glycine + L-leucine in the cytoplasm. Hydrolysis of Glycylleucine (EC 3.4.11.2), encoded by FY468_RS00695 or FY468_RS02580 or FY468_RS10100 or FY468_RS09080 or FY468_RS01755.
- Glycylphenylalanine + H2O <-> Glycine + L-phenylalanine in the cytoplasm. Hydrolysis of Glycylphenylalanine (EC 3.4.11.2), encoded by FY468_RS02580 or FY468_RS00695 or FY468_RS10100 or FY468_RS09080 or FY468_RS01755.
- Glycylproline + H2O <-> Glycine + L-proline in the cytoplasm. Hydrolysis of Prolylglycine (EC 3.4.13.18), encoded by FY468_RS10100 or FY468_RS00695 or FY468_RS02580 or FY468_RS09080 or FY468_RS01755.
- Glycyl-L-tyrosine + H2O <-> Glycine + L-tyrosine in the cytoplasm. Hydrolysis of Glycyl-L-tyrosine (EC 3.4.11.23), encoded by FY468_RS00695 or FY468_RS02580 or FY468_RS10100 or FY468_RS09080 or FY468_RS01755.
- Gly-Cys + H2O -> L-cysteine + Glycine in the cytoplasm. Gly-Cys aminopeptidase, encoded by FY468_RS10100 or FY468_RS02580 or FY468_RS00695 or FY468_RS09080 or FY468_RS01755.